Pathway: Porphyrin metabolism - Methanosarcina mazei C16
KEGG pathway mmac00860
Organism: Methanosarcina mazei C16 (Prokaryotes > Archaea > Methanobacteriota > Methanosarcina)
Projected from a reference pathway through KEGG orthologs, so not all of it need apply to this organism.
Class: Metabolism > Metabolism of cofactors and vitamins

Porphyrins are a group of chemical compounds with the backbone ring structure consisting of four linked pyrrole units. Metal complexes of porphyrins, as well as those of corrinoids with the one-carbon shorter ring structure, play important biological roles. They include iron-containing heme, magnesium-containing chlorophyll, nickel-containing coenzyme F430 and cobalt-containing cobamide (such as vitamin B12 coenzyme) as shown in this map.

## Coenzyme F430 biosynthesis, sirohydrochlorin => coenzyme F430 (module M00836, complete in this genome)
Step 1: Sirohydrochlorin => Nickel-sirohydrochlorin. Sirohydrochlorin + Nickel(2+) <=> Nickel-sirohydrochlorin + 2 H+ (R11626, EC 4.99.1.11). Catalysed by sirohydrochlorin cobalto/nickelchelatase: MSMAC_0768.
Step 2: Nickel-sirohydrochlorin => Nickel-sirohydrochlorin a,c-diamide. Nickel-sirohydrochlorin + 2 ATP + 2 L-Glutamine + 2 H2O <=> Nickel-sirohydrochlorin a,c-diamide + 2 ADP + 2 L-Glutamate + 2 Orthophosphate (R11627, EC 6.3.5.12). Catalysed by Ni-sirohydrochlorin a,c-diamide synthase: MSMAC_0772.
Step 3: Nickel-sirohydrochlorin a,c-diamide => 15,17(3)-Seco-F430-17(3)-acid. ATP + Nickel-sirohydrochlorin a,c-diamide + 3 Reduced acceptor + H2O <=> ADP + Orthophosphate + 15,17(3)-Seco-F430-17(3)-acid + 3 Acceptor (R11628, EC 6.3.3.7). Catalysed by Ni-sirohydrochlorin a,c-diamide reductive cyclase subunit CfbC: MSMAC_0771; Ni-sirohydrochlorin a,c-diamide reductive cyclase subunit CfbD: MSMAC_0770.
Step 4: 15,17(3)-Seco-F430-17(3)-acid => Coenzyme F430. 15,17(3)-Seco-F430-17(3)-acid + ATP <=> Coenzyme F430 + ADP + Orthophosphate (R11629, EC 6.4.1.9). Catalysed by coenzyme F430 synthetase: MSMAC_0769.

## Heme biosynthesis, archaea, siroheme => heme (module M00847, complete in this genome)
Step 1: Siroheme => 12,18-Didecarboxysiroheme. Siroheme <=> 12,18-Didecarboxysiroheme + 2 CO2 (R12000, EC 4.1.1.111). Catalysed by siroheme decarboxylase: MSMAC_1493, MSMAC_1494.
Step 2: 12,18-Didecarboxysiroheme <=> Fe-coproporphyrin III (R12001). Catalysed by Fe-coproporphyrin III synthase: MSMAC_2350.
Step 3: Fe-coproporphyrin III => Heme. Fe-coproporphyrin III + 2 S-Adenosyl-L-methionine <=> Heme + 2 CO2 + 2 5'-Deoxyadenosine + 2 L-Methionine (R12002, EC 1.3.98.6). Catalysed by AdoMet-dependent heme synthase: MSMAC_1492.

## Cobalamin biosynthesis, anaerobic, uroporphyrinogen III => sirohydrochlorin => cobyrinate a,c-diamide (module M00924, partly present)
Step 1: Uroporphyrinogen III => Precorrin 2. 2 S-Adenosyl-L-methionine + Uroporphyrinogen III <=> 2 S-Adenosyl-L-homocysteine + Precorrin 2 (R03194, EC 2.1.1.107). Catalysed by uroporphyrin-III C-methyltransferase: MSMAC_2352.
Step 2: Precorrin 2 => Sirohydrochlorin. Precorrin 2 + NAD+ <=> Sirohydrochlorin + NADH + H+ (R03947, EC 1.3.1.76). Catalysed by precorrin-2 dehydrogenase: MSMAC_1495.
Step 3: Sirohydrochlorin => Cobalt-sirohydrochlorin. Sirohydrochlorin + Cobalt ion <=> Cobalt-sirohydrochlorin + 2 H+ (R05807, EC 4.99.1.3). Catalysed by sirohydrochlorin cobalto/nickelchelatase: MSMAC_0768.
Step 4: Cobalt-sirohydrochlorin => Cobalt-factor III. Cobalt-sirohydrochlorin + S-Adenosyl-L-methionine <=> Cobalt-factor III + S-Adenosyl-L-homocysteine (R05808, EC 2.1.1.151). Catalysed by precorrin-2/cobalt-factor-2 C20-methyltransferase: MSMAC_0306.
Step 5: Cobalt-factor III => Cobalt-precorrin 4. S-Adenosyl-L-methionine + Cobalt-factor III + Reduced acceptor <=> S-Adenosyl-L-homocysteine + Cobalt-precorrin 4 + Acceptor (R11580, EC 2.1.1.272). Catalysed by precorrin-3B C17-methyltransferase / cobalt-factor III methyltransferase: MSMAC_0310.
Step 6: Cobalt-precorrin 4 => Cobalt-precorrin 5A. Cobalt-precorrin 4 + S-Adenosyl-L-methionine <=> Cobalt-precorrin 5A + S-Adenosyl-L-homocysteine (R05810, EC 2.1.1.271). Catalysed by precorrin-4/cobalt-precorrin-4 C11-methyltransferase: MSMAC_0307.
Step 7: Cobalt-precorrin 5A => Cobalt-precorrin 5B. Cobalt-precorrin 5A + H2O <=> Cobalt-precorrin 5B + Acetaldehyde (R07772, EC 3.7.1.12). Catalysed by cobalt-precorrin 5A hydrolase: MSMAC_0308, MSMAC_0309.
Step 8: Cobalt-precorrin 5B => Cobalt-precorrin 6. Cobalt-precorrin 5B + S-Adenosyl-L-methionine <=> Cobalt-precorrin 6 + S-Adenosyl-L-homocysteine (R07773, EC 2.1.1.195). Catalysed by cobalt-precorrin-5B (C1)-methyltransferase: MSMAC_1443.
Step 9: Cobalt-precorrin 6 => Cobalt-dihydro-precorrin 6. Reaction R05812. No gene is listed for this step.
Step 10: Cobalt-dihydro-precorrin 6 => Cobalt-precorrin 7. Cobalt-dihydro-precorrin 6 + S-Adenosyl-L-methionine <=> Cobalt-precorrin 7 + S-Adenosyl-L-homocysteine + CO2 (R07774, EC 2.1.1.196). Catalysed by cobalt-precorrin-6B (C15)-methyltransferase: MSMAC_0305.
Step 11: Cobalt-precorrin 7 => Cobalt-precorrin 8. Cobalt-precorrin 7 + S-Adenosyl-L-methionine <=> Cobalt-precorrin 8 + S-Adenosyl-L-homocysteine (R07775, EC 2.1.1.289). Catalysed by cobalt-precorrin-7 (C5)-methyltransferase: MSMAC_1442.
Step 12: Cobalt-precorrin 8 <=> Cobyrinate (R05814, EC 5.4.99.60). Catalysed by precorrin-8X/cobalt-precorrin-8 methylmutase: MSMAC_0311.
Step 13: Cobyrinate => Cob(II)yrinate a,c diamide. Cobyrinate + 2 L-Glutamine + 2 ATP + 2 H2O <=> Cob(II)yrinate a,c diamide + 2 L-Glutamate + 2 ADP + 2 Orthophosphate (R05815, EC 6.3.5.11). Catalysed by cobyrinic acid a,c-diamide synthase: MSMAC_3289.

## Heme biosynthesis, plants and bacteria, glutamate => heme (module M00121, partly present)
Step 1: L-Glutamate => L-Glutamyl-tRNA(Glu). tRNA(Glu) + L-Glutamate + ATP <=> L-Glutamyl-tRNA(Glu) + Diphosphate + AMP (R05578, EC 6.1.1.17). Catalysed by glutamyl-tRNA synthetase: MSMAC_1504.
Step 2: L-Glutamyl-tRNA(Glu) => (S)-4-Amino-5-oxopentanoate. L-Glutamyl-tRNA(Glu) + NADPH + H+ <=> (S)-4-Amino-5-oxopentanoate + tRNA(Glu) + NADP+ (R04109, EC 1.2.1.70). Catalysed by glutamyl-tRNA reductase: MSMAC_1496.
Step 3: (S)-4-Amino-5-oxopentanoate => 5-Aminolevulinate. 5-Aminolevulinate <=> (S)-4-Amino-5-oxopentanoate (R02272, EC 5.4.3.8). Catalysed by glutamate-1-semialdehyde 2,1-aminomutase: MSMAC_1498.
Step 4: 5-Aminolevulinate => Porphobilinogen. 2 5-Aminolevulinate <=> Porphobilinogen + 2 H2O (R00036, EC 4.2.1.24). Catalysed by porphobilinogen synthase: MSMAC_1497.
Step 5: Porphobilinogen => Hydroxymethylbilane. 4 Porphobilinogen + H2O <=> Hydroxymethylbilane + 4 Ammonia (R00084, EC 2.5.1.61). Catalysed by hydroxymethylbilane synthase: MSMAC_1499.
Step 6: Hydroxymethylbilane => Uroporphyrinogen III. Hydroxymethylbilane <=> Uroporphyrinogen III + H2O (R03165, EC 4.2.1.75). Catalysed by uroporphyrinogen-III synthase: MSMAC_2351.
Step 7: Uroporphyrinogen III => Coproporphyrinogen III. Reaction R03197. No gene is listed for this step.
Step 8: Coproporphyrinogen III => Protoporphyrinogen IX. Reaction R03220 or R06895. No gene is listed for this step.
Step 9: Protoporphyrinogen IX => Protoporphyrin. Protoporphyrinogen IX + 3 Quinone <=> Protoporphyrin + 3 Hydroquinone (R09489, EC 1.3.5.3). Catalysed by menaquinone-dependent protoporphyrinogen oxidase: MSMAC_2893.
Step 10: Protoporphyrin => Heme. Reaction R00310. No gene is listed for this step.

## Cobalamin biosynthesis, aerobic, uroporphyrinogen III => precorrin 2 => cobyrinate a,c-diamide (module M00925, partly present)
Step 1: Uroporphyrinogen III => Precorrin 2. Reaction R03194 (MSMAC_2352), as in step 1 of module M00924.
Step 2: Precorrin 2 => Precorrin 3A. S-Adenosyl-L-methionine + Precorrin 2 <=> S-Adenosyl-L-homocysteine + Precorrin 3A + H+ (R03948, EC 2.1.1.130). Catalysed by precorrin-2/cobalt-factor-2 C20-methyltransferase: MSMAC_0306.
Step 3: Precorrin 3A => Precorrin 3B. Reaction R05217. No gene is listed for this step.
Step 4: Precorrin 3B => Precorrin 4. S-Adenosyl-L-methionine + Precorrin 3B <=> S-Adenosyl-L-homocysteine + Precorrin 4 (R05180, EC 2.1.1.131). Catalysed by precorrin-3B C17-methyltransferase / cobalt-factor III methyltransferase: MSMAC_0310.
Step 5: Precorrin 4 => Precorrin 5. S-Adenosyl-L-methionine + Precorrin 4 <=> S-Adenosyl-L-homocysteine + Precorrin 5 (R05181, EC 2.1.1.133). Catalysed by precorrin-4/cobalt-precorrin-4 C11-methyltransferase: MSMAC_0307.
Step 6: Precorrin 5 => Precorrin 6X. Reaction R05219. No gene is listed for this step.
Step 7: Precorrin 6X => Precorrin 6Y. Reaction R05150. No gene is listed for this step.
Step 8: Precorrin 6Y => Precorrin 8X. Reaction R05149. No gene is listed for this step.
Step 9: Precorrin 8X <=> Hydrogenobyrinate (R05177, EC 5.4.99.61). Catalysed by precorrin-8X/cobalt-precorrin-8 methylmutase: MSMAC_0311.
Step 10: Hydrogenobyrinate => Hydrogenobyrinate a,c diamide. Hydrogenobyrinate + 2 L-Glutamine + 2 ATP + 2 H2O <=> Hydrogenobyrinate a,c diamide + 2 Orthophosphate + 2 L-Glutamate + 2 ADP (R05224, EC 6.3.5.9). Catalysed by cobyrinic acid a,c-diamide synthase: MSMAC_3289.
Step 11: Hydrogenobyrinate a,c diamide => Cob(II)yrinate a,c diamide. Hydrogenobyrinate a,c diamide + Cobalt ion + ATP + H2O <=> Cob(II)yrinate a,c diamide + Orthophosphate + ADP + H+ (R05227, EC 6.6.1.2). Catalysed by cobaltochelatase CobN: MSMAC_3086, MSMAC_1735, MSMAC_3087.

## Cobalamin biosynthesis, cobyrinate a,c-diamide => cobalamin (module M00122, partly present)
Step 1: Cob(II)yrinate a,c diamide => Adenosyl cobyrinate a,c diamide. 2 ATP + 2 Cob(II)yrinate a,c diamide + [Reduced NADPH---hemoprotein reductase] <=> 2 Triphosphate + 2 Adenosyl cobyrinate a,c diamide + [Oxidized NADPH---hemoprotein reductase] (R12184, EC 2.5.1.17). Catalysed by cob(I)alamin adenosyltransferase: MSMAC_2895.
Step 2: Adenosyl cobyrinate a,c diamide => Adenosyl cobyrinate hexaamide. Adenosyl cobyrinate a,c diamide + 4 L-Glutamine + 4 ATP + 4 H2O <=> Adenosyl cobyrinate hexaamide + 4 L-Glutamate + 4 Orthophosphate + 4 ADP (R05225, EC 6.3.5.10). Catalysed by adenosylcobyric acid synthase: MSMAC_2585.
Step 3: Adenosyl cobyrinate hexaamide => Adenosyl cobinamide. ATP + Adenosyl cobyrinate hexaamide + (R)-1-Aminopropan-2-ol <=> ADP + Orthophosphate + Adenosyl cobinamide (R07302, EC 6.3.1.10). Catalysed by adenosylcobinamide-phosphate synthase: MSMAC_1794.
Step 4: Adenosyl cobinamide => Adenosyl cobinamide phosphate. Reaction R05221 or R06558. No gene is listed for this step.
  Alternative to steps 3-4: Adenosyl cobyrinate hexaamide => Adenosyl cobinamide phosphate. Adenosyl cobyrinate hexaamide + D-1-Aminopropan-2-ol O-phosphate + ATP <=> Adenosyl cobinamide phosphate + ADP + Orthophosphate (R06529, EC 6.3.1.10). Catalysed by adenosylcobinamide-phosphate synthase: MSMAC_1794.
Step 5: Adenosyl cobinamide phosphate => Adenosine-GDP-cobinamide. Adenosyl cobinamide phosphate + GTP <=> Adenosine-GDP-cobinamide + Diphosphate (R05222, EC 2.7.7.62). Catalysed by adenosylcobinamide-phosphate guanylyltransferase: MSMAC_1791.
Step 6: New starting compound: Dimethylbenzimidazole => N1-(5-Phospho-alpha-D-ribosyl)-5,6-dimethylbenzimidazole. Reaction R04148. No gene is listed for this step.
Step 7: N1-(5-Phospho-alpha-D-ribosyl)-5,6-dimethylbenzimidazole => alpha-Ribazole. Reaction R04594. No gene is listed for this step.
Step 8: Adenosine-GDP-cobinamide + alpha-Ribazole => Cobamide coenzyme. Cobamide coenzyme + GMP <=> Adenosine-GDP-cobinamide + alpha-Ribazole (R05223, EC 2.7.8.26). Catalysed by adenosylcobinamide-GDP ribazoletransferase: MSMAC_1792.

## Further reactions
  Cob(I)yrinate a,c diamide => Adenosyl cobyrinate a,c diamide. Cob(I)yrinate a,c diamide + ATP <=> Adenosyl cobyrinate a,c diamide + Triphosphate (R05220, EC 2.5.1.17). Catalysed by cob(I)alamin adenosyltransferase: MSMAC_2895.
  Protoporphyrin => Magnesium protoporphyrin. ATP + Protoporphyrin + Magnesium cation + H2O <=> ADP + Orthophosphate + Magnesium protoporphyrin + 2 H+ (R03877, EC 6.6.1.1). Catalysed by magnesium chelatase subunit D: MSMAC_1740.
  Fe2+ => Fe3+. Oxygen + 4 Fe2+ + 4 H+ <=> 4 Fe3+ + 2 H2O (R00078, EC 1.16.3.1). Catalysed by bacterioferritin: MSMAC_0033.
  Adenosyl cobinamide => Adenosyl cobyrinate hexaamide. Adenosyl cobyrinate hexaamide + (R)-1-Aminopropan-2-ol <=> Adenosyl cobinamide + H2O (R05226, EC 3.5.1.90). Catalysed by adenosylcobinamide hydrolase: MSMAC_2488.
  Cob(I)alamin => Cobamide coenzyme. ATP + Cob(I)alamin <=> Triphosphate + Cobamide coenzyme (R01492, EC 2.5.1.17). Catalysed by cob(I)alamin adenosyltransferase: MSMAC_2895.
  L-Threonine O-3-phosphate => D-1-Aminopropan-2-ol O-phosphate. L-Threonine O-3-phosphate <=> D-1-Aminopropan-2-ol O-phosphate + CO2 (R06530, EC 4.1.1.81). Catalysed by threonine-phosphate decarboxylase: MSMAC_1795.
  Cobinamide => Adenosyl cobinamide. ATP + Cobinamide <=> Triphosphate + Adenosyl cobinamide (R07268, EC 2.5.1.17). Catalysed by cob(I)alamin adenosyltransferase: MSMAC_2895.

## Modules complete in this genome
  Heme biosynthesis, archaea, siroheme => heme (M00847)
  Coenzyme F430 biosynthesis, sirohydrochlorin => coenzyme F430 (M00836)
